EMBL GEMs Mycobacterium conspicuum DSM 44136: Transport, Outer Membrane
Organism: Mycobacterium conspicuum DSM 44136
7 reactions and 2 genes.
The model file names no subsystems; reactions are grouped by the subsystem or pathway that their identifiers have in BiGG, VMH, KEGG or MetaCyc, so a group may be only a fragment of its pathway.

- 2-Dehydro-D-gluconate [extracellular space] <-> 2-Dehydro-D-gluconate [periplasm]. Ketogluconate transport via diffusion  extracellular to periplasm, no gene assigned.
- 4-Hydroxybenzoate [extracellular space] <-> 4-Hydroxybenzoate [periplasm]. 4-Hydroxybenzoate transport (extracellular), encoded by WP_085231805.1.
- Benzoate [extracellular space] <-> Benzoate [periplasm]. Benzoate transport via diffusion (extracellular to periplasm), encoded by WP_085231805.1.
- Guanine [extracellular space] <-> Guanine [periplasm]. Guanine transport via diffusion (extracellular to periplasm), encoded by WP_085231805.1.
- 4-Hydroxyphenylacetate [extracellular space] <-> 4-Hydroxyphenylacetate [periplasm]. 4-hydroxyphenylacetate transport via diffusion (extracellular to periplasm), encoded by WP_085235275.1.
- Protoheme [periplasm] -> Protoheme [extracellular space]. Protoheme transport irreversible out via diffusion (periplasm to extracellular), no gene assigned.
- Toluene [extracellular space] <-> Toluene [periplasm]. Toluene  outer membrane porin transport, encoded by WP_085231805.1.